Gluconeogenesis in Martinezella lusitana

Class: Carbohydrate biosynthesis. Proteins placed by automatic annotation (unreviewed entries).

Member: glucose-6-phosphate isomerase (EC 5.3.1.9). Genes: pgi (GA0061101_10849, A0A1C3W2A2), pgi (GR212_02150, A0A6L9U1N3), pgi (GGD46_003851, A0A7X0IVP2)
  alpha-D-glucose 6-phosphate = beta-D-fructose 6-phosphate [RHEA:11816]
Member: triose-phosphate isomerase (EC 5.3.1.1). Genes: tpiA (GA0061101_105331, A0A1C3VI84), GA0061101_11192 (A0A1C3WG22), GA0061101_112166 (A0A1C3WK45), tpiA (GA0061101_12572, A0A1C3X5I4), GR212_04130 (A0A6L9U3I7), tpiA (GR212_34510, A0A6L9UKI8), tpiA (GGD46_006064, A0A7X0IXQ0), GGD46_004044 (A0A7X0MF49)
  D-glyceraldehyde 3-phosphate = dihydroxyacetone phosphate [RHEA:18585]
Member: phosphoenolpyruvate carboxykinase (ATP) (EC 4.1.1.49). Genes: pckA (GA0061101_10222, A0A1C3UAD2), pckA (GR212_32145, A0A6L9UE09), pckA (GGD46_002985, A0A7X0IS21)
  oxaloacetate + ATP = phosphoenolpyruvate + ADP + CO2 [RHEA:18617]
Member: pyruvate carboxylase (EC 6.4.1.1). Genes: GA0061101_102177 (A0A1C3UDM9), pyc (GR212_14485, A0A6L9U8F8), GGD46_002821 (A0A7X0IRS9)
  hydrogencarbonate + pyruvate + ATP = oxaloacetate + ADP + phosphate + H(+) [RHEA:20844]
